Pathway: Thiamine metabolism - Rhizobium acidisoli
KEGG pathway rad00730
Organism: Rhizobium acidisoli (Prokaryotes > Bacteria > Alphaproteobacteria > Rhizobium)
Projected from a reference pathway through KEGG orthologs, so not all of it need apply to this organism.
Class: Metabolism > Metabolism of cofactors and vitamins

[Thiamine salvage pathway, HMP/HET => TMP (module M00899, complete in this genome)]
Step 1: 5-(2-Hydroxyethyl)-4-methylthiazole => 4-Methyl-5-(2-phosphooxyethyl)thiazole. ATP + 5-(2-Hydroxyethyl)-4-methylthiazole <=> ADP + 4-Methyl-5-(2-phosphooxyethyl)thiazole (R04448, EC 2.7.1.50). Catalysed by hydroxyethylthiazole kinase: CO657_29525.
Step 2: New starting compound: 4-Amino-5-hydroxymethyl-2-methylpyrimidine => 4-Amino-2-methyl-5-(phosphooxymethyl)pyrimidine. ATP + 4-Amino-5-hydroxymethyl-2-methylpyrimidine <=> ADP + 4-Amino-2-methyl-5-(phosphooxymethyl)pyrimidine (R03471, EC 2.7.1.49). Catalysed by hydroxymethylpyrimidine/phosphomethylpyrimidine kinase: thiD (CO657_29535).
Step 3: 4-Amino-2-methyl-5-(phosphooxymethyl)pyrimidine => 4-Amino-5-hydroxymethyl-2-methylpyrimidine diphosphate. ATP + 4-Amino-2-methyl-5-(phosphooxymethyl)pyrimidine <=> ADP + 4-Amino-5-hydroxymethyl-2-methylpyrimidine diphosphate (R04509, EC 2.7.4.7). Catalysed by hydroxymethylpyrimidine/phosphomethylpyrimidine kinase: thiD.
Step 4: 4-Amino-5-hydroxymethyl-2-methylpyrimidine diphosphate + 4-Methyl-5-(2-phosphooxyethyl)thiazole => Thiamin monophosphate. 4-Amino-5-hydroxymethyl-2-methylpyrimidine diphosphate + 4-Methyl-5-(2-phosphooxyethyl)thiazole <=> Diphosphate + Thiamin monophosphate (R03223, EC 2.5.1.3). Catalysed by thiamine-phosphate pyrophosphorylase: CO657_16820, CO657_22720, thiE (CO657_29530).

[Thiamine biosynthesis, prokaryotes, AIR (+ DXP/glycine) => TMP/TPP (module M00895, partly present)]
Step 1: Sulfur-carrier protein => Adenylyl-[sulfur-carrier protein]. Reaction R07459. No gene is listed for this step.
Step 2: Adenylyl-[sulfur-carrier protein] => Thiocarboxy-[sulfur-carrier protein]. Reaction R07461. No gene is listed for this step.
Step 3: New starting compound: Glycine => Iminoglycine. Glycine + Oxygen <=> Iminoglycine + Hydrogen peroxide (R07463, EC 1.4.3.19). Catalysed by glycine oxidase: CO657_14790, thiO (CO657_22735), thiO (CO657_33125).
Step 4: 1-Deoxy-D-xylulose 5-phosphate + Iminoglycine + Thiocarboxy-[sulfur-carrier protein] => 2-[(2R,5Z)-2-Carboxy-4-methylthiazol-5(2H)-ylidene]ethyl phosphate. 1-Deoxy-D-xylulose 5-phosphate + Iminoglycine + Thiocarboxy-[sulfur-carrier protein] <=> 2-[(2R,5Z)-2-Carboxy-4-methylthiazol-5(2H)-ylidene]ethyl phosphate + Sulfur-carrier protein + 2 H2O (R10247, EC 2.8.1.10). Catalysed by thiazole synthase: CO657_22725, CO657_33115.
Step 5: 2-[(2R,5Z)-2-Carboxy-4-methylthiazol-5(2H)-ylidene]ethyl phosphate => 2-(2-Carboxy-4-methylthiazol-5-yl)ethyl phosphate. Reaction R09977. No gene is listed for this step.
Step 6: New starting compound: Aminoimidazole ribotide => 4-Amino-2-methyl-5-(phosphooxymethyl)pyrimidine. Aminoimidazole ribotide + S-Adenosyl-L-methionine <=> 4-Amino-2-methyl-5-(phosphooxymethyl)pyrimidine + 5'-Deoxyadenosine + L-Methionine + Formate + CO (R03472, EC 4.1.99.17). Catalysed by phosphomethylpyrimidine synthase: CO657_22740, thiC (CO657_33130).
Step 7: 4-Amino-2-methyl-5-(phosphooxymethyl)pyrimidine => 4-Amino-5-hydroxymethyl-2-methylpyrimidine diphosphate. Reaction R04509 (thiD), as in step 3 of module M00899.
Step 8: 4-Amino-5-hydroxymethyl-2-methylpyrimidine diphosphate + 2-(2-Carboxy-4-methylthiazol-5-yl)ethyl phosphate => Thiamin monophosphate. 4-Amino-5-hydroxymethyl-2-methylpyrimidine diphosphate + 2-(2-Carboxy-4-methylthiazol-5-yl)ethyl phosphate <=> Thiamin monophosphate + Diphosphate + CO2 (R10712, EC 2.5.1.3). Catalysed by thiamine-phosphate pyrophosphorylase: CO657_16820, CO657_22720, thiE.
Step 9: Thiamin monophosphate => Thiamin diphosphate. Reaction R00617. No gene is listed for this step.

[Further reactions]
  Thiamin monophosphate => Thiamine. Thiamin monophosphate + H2O <=> Thiamine + Orthophosphate (R02135, EC 3.1.3.1, 3.1.3.100). Catalysed by alkaline phosphatase: CO657_20075; ribosome biogenesis GTPase / thiamine phosphate phosphatase: rsgA (CO657_36500).
  Thiamine => Thiamin diphosphate. ATP + Thiamine <=> AMP + Thiamin diphosphate (R00619, EC 2.7.6.2). Catalysed by thiamine pyrophosphokinase: CO657_19490.
  Thiamin diphosphate => Thiamin monophosphate. Thiamin diphosphate + H2O <=> Thiamin monophosphate + Orthophosphate (R00615, EC 3.6.1.-). Catalysed by ribosome biogenesis GTPase / thiamine phosphate phosphatase: rsgA.
  Thiamin diphosphate => Thiamin triphosphate. Thiamin diphosphate + ADP <=> Thiamin triphosphate + AMP (R11319, EC 2.7.4.3). Catalysed by adenylate kinase: CO657_06810, CO657_12125.
  Thiamine => 4-Amino-5-hydroxymethyl-2-methylpyrimidine + 5-(2-Hydroxyethyl)-4-methylthiazole. Thiamine + H2O <=> 4-Amino-5-hydroxymethyl-2-methylpyrimidine + 5-(2-Hydroxyethyl)-4-methylthiazole + H+ (R02133, EC 3.5.99.2). Catalysed by thiaminase (transcriptional activator TenA): tenA (CO657_21705).
  4-Amino-5-aminomethyl-2-methylpyrimidine => 4-Amino-5-hydroxymethyl-2-methylpyrimidine. 4-Amino-5-aminomethyl-2-methylpyrimidine + H2O <=> 4-Amino-5-hydroxymethyl-2-methylpyrimidine + Ammonia (R09993, EC 3.5.99.2). Catalysed by thiaminase (transcriptional activator TenA): tenA.
  D-Glyceraldehyde 3-phosphate + Pyruvate => 1-Deoxy-D-xylulose 5-phosphate. Pyruvate + D-Glyceraldehyde 3-phosphate <=> 1-Deoxy-D-xylulose 5-phosphate + CO2 (R05636, EC 2.2.1.7). Catalysed by 1-deoxy-D-xylulose-5-phosphate synthase: CO657_02905.
  [Enzyme]-cysteine + L-Cysteine => [Enzyme]-S-sulfanylcysteine. [Enzyme]-cysteine + L-Cysteine <=> [Enzyme]-S-sulfanylcysteine + L-Alanine (R07460, EC 2.8.1.7). Catalysed by cysteine desulfurase: CO657_09550, nifS (CO657_25105).

[Modules complete in this genome]
  Thiamine salvage pathway, HMP/HET => TMP (M00899)
